Pathway: Virion - Herpesvirus - Buceros rhinoceros silvestris (rhinoceros hornbill)
KEGG pathway brhi03266
Organism: Buceros rhinoceros silvestris (rhinoceros hornbill) (Eukaryotes > Animals > Birds > other Telluraves)
Derived from the reference map by orthology, which does not show that the pathway is active here.
Class: Genetic Information Processing > Information processing in viruses

[Genes]
* ITGB3 (104490201): integrin beta-3 [K06493]
* IDE (104502156): insulin-degrading enzyme [K01408; EC 3.4.24.56]
* NECTIN1 (104497849): nectin-1 [K06081]
* IGF2R (104499201): cation-independent mannose-6-phosphate receptor [K06564]
